MapMan bin: Lipid metabolism > lipid degradation > glycerol metabolism > glycerol kinase
Species: Hordeum vulgare
Database: MapMan bin assignment (PLAZA 5.0)
Identifier: 5.7.4.2
Parent bin: Lipid metabolism > lipid degradation > glycerol metabolism

Genes assigned to this bin (1):
- Horvu_MOREX_2H01G710200
